L-arginine degradation via ADI pathway in Streptomyces zhaozhouensis

Class: Amino-acid degradation. Proteins placed by automatic annotation (unreviewed entries).

Sub-pathway: carbamoyl phosphate from L-arginine
Step 1 of 2: arginine deiminase (EC 3.5.3.6). Genes: arcA (SAMN06297387_115113, A0A286E044)
  L-arginine + H2O = L-citrulline + NH4(+) [RHEA:19597]
